Organism: Dromas ardeola. Proteins placed by automatic annotation (unreviewed entries).

Sub-pathway: L-serine from 3-phospho-D-glycerate
Step 2 of 3: phosphoserine transaminase (EC 2.6.1.52). Genes: Psat1 (DROARD_R08554, A0A7K5XWL1)
  O-phospho-L-serine + 2-oxoglutarate = 3-phosphooxypyruvate + L-glutamate [RHEA:14329]
Step 3 of 3: phosphoserine phosphatase (EC 3.1.3.3). Genes: Psph (DROARD_R00703, A0A7K5XYU5)
  O-phospho-D-serine + H2O = D-serine + phosphate [RHEA:24873]
  O-phospho-L-serine + H2O = L-serine + phosphate [RHEA:21208]

Pathway: L-serine biosynthesis (amino-acid biosynthesis) in Dromas ardeola.
